Phospholipid metabolism in Chitinilyticum piscinae

Class: Lipid metabolism. Proteins placed by automatic annotation (unreviewed entries).

Member: acyl phosphate:glycerol-3-phosphate acyltransferase (EC 2.3.1.275). Genes: plsY (INR99_12520, A0A8J7K271)
  an acyl phosphate + sn-glycerol 3-phosphate = a 1-acyl-sn-glycero-3-phosphate + phosphate [RHEA:34075]
Member: phosphate acyltransferase (EC 2.3.1.274). Genes: plsX (INR99_13040, A0A8J7KG99)
  a fatty acyl-[ACP] + phosphate = an acyl phosphate + holo-[ACP] [RHEA:42292]
